EMBL GEMs Agrobacterium vitis S4: Purine and Pyrimidine Biosynthesis
Organism: Agrobacterium vitis S4
20 reactions and 26 genes.
The model file names no subsystems; reactions are grouped by the subsystem or pathway that their identifiers have in BiGG, VMH, KEGG or MetaCyc, so a group may be only a fragment of its pathway.

- L-Aspartate + GTP + IMP => N6-(1,2-Dicarboxyethyl)-AMP + GDP + 2 H+ + Phosphate in the cytosol. Adenylosuccinate synthase (EC 6.3.4.4), encoded by WP_015916961.1 or WP_015918601.1.
- N6-(1,2-Dicarboxyethyl)-AMP <=> AMP + Fumarate in the cytosol. Adenylsuccinate lyase (EC 4.3.2.2), encoded by WP_015916145.1.
- (S)-2-[5-Amino-1-(5-phospho-D-ribosyl)imidazole-4-carboxamido]succinate <=> 5-Amino-1-(5-Phospho-D-ribosyl)imidazole-4-carboxamide + Fumarate in the cytosol. Adenylosuccinate lyase (EC 4.3.2.2), encoded by WP_015916145.1.
- 10-Formyltetrahydrofolate + 5-Amino-1-(5-Phospho-D-ribosyl)imidazole-4-carboxamide <=> 5-Formamido-1-(5-phospho-D-ribosyl)imidazole-4-carboxamide + 5,6,7,8-Tetrahydrofolate in the cytosol. Phosphoribosylaminoimidazolecarboxamide formyltransferase (EC 2.1.2.3), encoded by WP_041697246.1.
- H2O + IMP <=> 5-Formamido-1-(5-phospho-D-ribosyl)imidazole-4-carboxamide in the cytosol. IMP cyclohydrolase (EC 3.5.4.10), encoded by WP_041697246.1.
- 10-Formyltetrahydrofolate + N1-(5-Phospho-D-ribosyl)glycinamide <=> N2-Formyl-N1-(5-phospho-D-ribosyl)glycinamide + H+ + 5,6,7,8-Tetrahydrofolate in the cytosol. Phosphoribosylglycinamide formyltransferase (EC 2.1.2.2), encoded by WP_015915551.1 or WP_015916276.1.
- ATP + N2-Formyl-N1-(5-phospho-D-ribosyl)glycinamide + L-Glutamine + H2O => ADP + 2-(Formamido)-N1-(5-phospho-D-ribosyl)acetamidine + L-Glutamate + H+ + Phosphate in the cytosol. Phosphoribosylformylglycinamidine synthase (EC 6.3.5.3), encoded by WP_015915786.1 or WP_015915813.1 or (WP_015915786.1 and WP_015915813.1).
- ATP + 2-(Formamido)-N1-(5-phospho-D-ribosyl)acetamidine => ADP + 5-amino-1-(5-phospho-D-ribosyl)imidazole + 2 H+ + Phosphate in the cytosol. Phosphoribosylaminoimidazole synthase (EC 6.3.3.1), encoded by WP_015915552.1.
- L-Aspartate + Carbamoyl phosphate => N-Carbamoyl-L-aspartate + H+ + Phosphate in the cytosol. Aspartate carbamoyltransferase (EC 2.1.3.2), encoded by WP_015915687.1.
- (S)-Dihydroorotate + H2O <=> N-Carbamoyl-L-aspartate + H+ in the cytosol. Dihydroorotase (EC 3.5.2.3), encoded by WP_012653519.1 or WP_015914800.1 or WP_015915686.1.
- ATP + L-Glutamine + H2O + UTP => ADP + CTP + L-Glutamate + 2 H+ + Phosphate in the cytosol. CTP synthase (glutamine) (EC 6.3.4.2), encoded by WP_041696577.1.
- (S)-Dihydroorotate + O2 => Hydrogen peroxide + Orotate in the cytosol. Dihydoorotic acid dehydrogenase  irreversible (EC 1.3.99.11), encoded by WP_015914844.1.
- Orotidine 5'-phosphate + Diphosphate <=> Orotate + 5-Phospho-alpha-D-ribose 1-diphosphate in the cytosol. Orotate phosphoribosyltransferase (EC 2.4.2.10), encoded by WP_015914802.1 or WP_015915277.1.
- L-Glutamine + H2O + 5-Phospho-alpha-D-ribose 1-diphosphate => L-Glutamate + Diphosphate + 5-Phospho-beta-D-ribosylamine in the cytosol. Glutamine phosphoribosyldiphosphate amidotransferase (EC 2.4.2.14), encoded by WP_041696393.1.
- ATP + Glycine + 5-Phospho-beta-D-ribosylamine <=> ADP + N1-(5-Phospho-D-ribosyl)glycinamide + H+ + Phosphate in the cytosol. Phosphoribosylglycinamide synthase (EC 6.3.4.13), encoded by WP_015915098.1 or WP_015915552.1.
- H2O + IMP + NAD+ => H+ + NADH + Xanthosine 5'-phosphate in the cytosol. IMP dehydrogenase (EC 1.1.1.205), encoded by WP_041698961.1.
- ATP + Ammonium + Xanthosine 5'-phosphate => AMP + GMP + 2 H+ + Diphosphate in the cytosol. GMP synthase (EC 6.3.5.2), encoded by WP_012654745.1 or WP_015917416.1.
- ATP + L-Glutamine + H2O + Xanthosine 5'-phosphate => AMP + L-Glutamate + GMP + 2 H+ + Diphosphate in the cytosol. GMP synthase (EC 6.3.5.2), encoded by WP_012654745.1 or WP_015917416.1.
- H+ + Orotidine 5'-phosphate => CO2 + UMP in the cytosol. Orotidine-5'-phosphate decarboxylase (EC 4.1.1.23), encoded by WP_012654762.1 or WP_015915716.1.
- 5-amino-1-(5-phospho-D-ribosyl)imidazole-4-carboxylate + L-Aspartate + ATP => (S)-2-[5-Amino-1-(5-phospho-D-ribosyl)imidazole-4-carboxamido]succinate + ADP + H+ + Phosphate in the cytosol. Phosphoribosylaminoimidazolesuccinocarboxamide synthase (EC 6.3.2.6), encoded by WP_012654290.1 or WP_015915788.1.

Genes: WP_015916145.1, WP_015916961.1, WP_015918601.1, WP_041697246.1, WP_015915687.1, WP_041696577.1, WP_015914844.1, WP_012653519.1, WP_015914800.1, WP_015915686.1, WP_015915551.1, WP_015916276.1, WP_041696393.1, WP_012654745.1, WP_015917416.1, WP_041698961.1, WP_012654762.1, WP_015915716.1, WP_015914802.1, WP_015915277.1, WP_015915098.1, WP_015915552.1, WP_012654290.1, WP_015915788.1, WP_015915786.1, WP_015915813.1